# Protein modification > glycosylation > O-linked glycosylation > hydroxyproline O-linked glycosylation

Organism: Hordeum vulgare
Source: MapMan bin assignment (PLAZA 5.0)

Protein modification > glycosylation > O-linked glycosylation > hydroxyproline O-linked glycosylation > hydroxyproline-O-arabinosyltransferase (HPAT) (6):
- Horvu_MOREX_3H01G250000
- Horvu_MOREX_2H01G688600
- Horvu_MOREX_7H01G159300
- Horvu_MOREX_5H01G475700
- Horvu_MOREX_1H01G360300
- Horvu_MOREX_4H01G257800

Protein modification > glycosylation > O-linked glycosylation > hydroxyproline O-linked glycosylation > hydroxyproline-O-galactosyltransferase (HPGT) (2):
- Horvu_MOREX_7H01G153100
- Horvu_MOREX_7H01G375000

Protein modification > glycosylation > O-linked glycosylation > hydroxyproline O-linked glycosylation > arabinosyltransferase (XEG113) (1):
- Horvu_MOREX_4H01G225600

Protein modification > glycosylation > O-linked glycosylation > hydroxyproline O-linked glycosylation > arabinosyltransferase (RRA) (1):
Horvu_MOREX_2H01G239900

Protein modification > glycosylation > O-linked glycosylation > hydroxyproline O-linked glycosylation > hydroxyproline-O-galactosyltransferase (GALT) (6):
Horvu_MOREX_1H01G040400, Horvu_MOREX_5H01G049600, Horvu_MOREX_4H01G031300, Horvu_MOREX_5H01G641000, Horvu_MOREX_5H01G640100, Horvu_MOREX_7H01G419000

Identifier: 18.1.2.1
Parent bin: Protein modification > glycosylation > O-linked glycosylation
Child terms with annotated genes: Protein modification > glycosylation > O-linked glycosylation > hydroxyproline O-linked glycosylation > hydroxyproline-O-arabinosyltransferase (HPAT) (6); Protein modification > glycosylation > O-linked glycosylation > hydroxyproline O-linked glycosylation > hydroxyproline-O-galactosyltransferase (HPGT) (2); Protein modification > glycosylation > O-linked glycosylation > hydroxyproline O-linked glycosylation > arabinosyltransferase (XEG113) (1); Protein modification > glycosylation > O-linked glycosylation > hydroxyproline O-linked glycosylation > arabinosyltransferase (RRA) (1); Protein modification > glycosylation > O-linked glycosylation > hydroxyproline O-linked glycosylation > hydroxyproline-O-galactosyltransferase (GALT) (6)
